Guanine degradation in Pseudoalteromonas denitrificans DSM 6059

Class: Purine metabolism. Proteins placed by automatic annotation (unreviewed entries).

Sub-pathway: xanthine from guanine
Step 1 of 1: guanine deaminase (EC 3.5.4.3). Genes: SAMN02745724_02278 (A0A1I1L6H6)
  guanine + H2O + H(+) = xanthine + NH4(+) [RHEA:14665]
